guanosine nucleotides degradation I

Organism: Solanum melongena
Source: EggplantCyc enzyme list, placed on PMN pathways by enzyme name (computationally predicted pathway/genome database)

Steps:
1. GMP + H2O => guanosine + phosphate (EC 3.1.3.5; RXN-7609)
   no enzyme is linked to this step in the database
2. H+ + H2O + guanosine => ammonium + xanthosine (EC 3.5.4.15; GUANOSINE-DEAMINASE-RXN)
   no enzyme is linked to this step in the database
3. xanthosine + H2O => D-ribofuranose + xanthine (EC 3.2.2.1; RXN0-363)
   no enzyme is linked to this step in the database
4. xanthine + NAD+ + H2O <=> urate + NADH + H+ (EC 1.17.1.4; RXN0-901)
   enzyme: xanthine:NAD+ oxidoreductase, encoded by SME2.5_02370.1_G00003.1, SME2.5_02370.1_G00005.1

Genes (2): SME2.5_02370.1_G00003.1, SME2.5_02370.1_G00005.1

Identifier: PWY-6607
Pathway class: Guanosine Nucleotide Degradation
Part of: superpathway of guanosine nucleotides degradation (plants)
Evidence in the reference record: computational

Summary (from the reference record of this pathway):
General Background The distinction between nucleoside degradation and salvage is not always straight forward. A general rule is that degradation pathways start with the nucleotide forms and convert them to simpler forms, eventually leading to complete mineralization, while salvage pathways start with either the nucleoside or the free base form, and convert those to the nucleotide forms. Nucleotide recycling is achieved by a combination of both types - a nucleotide is partially degraded via a degradation pathway, but the products are shuttled into a salvage pathway rather then towrds complete mineralization. About This Pathway In most plants, purine nucleotides are completely degraded to CO2 and ammonia via the ureides S-allantoin and allantoate. This degradation proceeds via the intermediates xanthine and urate. The initial step of GMP degradation in this pathway is the conversion of GMP to guanosine, which is degraded to xanthine via xanthosine. A different route from guanosine to xanthine is described in pathway guanosine nucleotides degradation II. Studies in tea leaves and cultured Catharanthus roseus cells showed that guanosine deaminase activity was much higher than that of guanine deaminase, indicating that degradation of GMP via the pathway depicted here is likely to be the major route in this plant. However, the guanosine deaminase enzymatic activity has not been reported from other sources. Regardless of the exact steps leading to its formation, xanthine is converted to urate by xanthine dehydrogenase [PMID 14726515], and the latter is converted to S-allantoin as described in urate degradation to allantoin.
